One subsystem of Path2Models BMID000000140792, a genome-scale metabolic model of Drosophila sechellia: 10 reactions and 17 genes.
The model assigns no subsystems; reactions are grouped by the KEGG pathway of their KEGG reaction, so a group may be only a fragment of its pathway. Arrows are two-way because the pipeline did not curate directions.

reaction | equation | compartment | EC | gene rule | PMID
R05916_c | UDP + MNXM9315 <-> UDP-N-acetyl-alpha-D-glucosamine(2-) + a 1-phosphatidyl-1D-myo-inositol | intracellular | 2.4.1.198 | Dpm2 or PIG-Q or PIG-P or PIG-H or PIG-C or PIG-A | -
MNXR16366_i | H2O + MNXM9315 <-> acetate + MNXM7902 | intracellular | 3.5.1.89 | PIG-L | -
R05918_c | CoA + MNXM9282 <-> MNXM7902 + palmitoyl-CoA | intracellular | 2.3.-.- | PIG-Wa | -
R05919_c | Dolichyl phosphate + MNXM9293 <-> Dolichyl phosphate D-mannose + MNXM9282 | intracellular | - | PIG-X or PIG-M | -
R05922_c | Dolichyl phosphate D-mannose + MNXM9301 <-> MNXM7903 + Dolichyl phosphate | intracellular | 2.4.1.- | PIG-B | -
MNXR60657_i | sn-glycero-3-phosphoethanolamine zwitterion + MNXM7903 <-> MNXM13348 + 1,2-diacyl-sn-glycerol | intracellular | - | PIG-F or PIG-O | -
MNXR59964_i | 1,2-diacyl-sn-glycerol + MNXM9300 <-> sn-glycero-3-phosphoethanolamine zwitterion + MNXM9293 | intracellular | 2.7.-.- | PIG-N | -
MNXR59966_i | sn-glycero-3-phosphoethanolamine zwitterion + MNXM9331 <-> MNXM13363 + 1,2-diacyl-sn-glycerol | intracellular | 2.7.-.- | PIG-G | -
MNXR36357_i | Dolichyl phosphate + MNXM9266 <-> Dolichyl phosphate D-mannose + MNXM7903 | intracellular | - | LOC6618800 | -
MNXR36237_i | Dolichyl phosphate + MNXM9301 <-> Dolichyl phosphate D-mannose + MNXM9300 | intracellular | 2.4.1.- | PIG-V | -

Genes: Dpm2, PIG-Q, PIG-P, PIG-H, PIG-C, PIG-A, PIG-X, PIG-M, PIG-F, PIG-O, PIG-L, PIG-B, PIG-N, PIG-Wa, PIG-V, LOC6618800, PIG-G

Subsystem: Glycosylphosphatidylinositol(GPI)-anchor biosynthesis